FMN biosynthesis in Mycolicibacterium confluentis

Class: Cofactor biosynthesis. Proteins placed by automatic annotation (unreviewed entries).

Sub-pathway: FMN from riboflavin (ATP route)
Step 1 of 1: riboflavin kinase (EC 2.7.1.26); FAD synthase (EC 2.7.7.2). Genes: ribF (MCNF_28510, A0A7I7XY53)
  riboflavin + ATP = FMN + ADP + H(+) [RHEA:14357]
  FMN + ATP + H(+) = FAD + diphosphate [RHEA:17237]
